Organism: Oryza brachyantha
Source: MapMan bin assignment (PLAZA 5.0)

Chloroplast (42):
LOC102700957, LOC102701480, LOC102702557, LOC102704096, LOC102704103, LOC102705243, LOC102705947, LOC102707059, LOC102707804, LOC102708042, LOC102708072, LOC102708589, LOC102708808, LOC102708974, LOC102710065, LOC102713981, LOC102715412, LOC102716392, LOC102718084, LOC102721527, LOC102722595, LOC107305327, OB01G13210, OB01G15020, OB01G23180,
OB01G24810, OB01G26590, OB01G44680, OB01G53640, OB02G42390, OB03G12540, OB03G34690, OB03G47150, OB04G22750, OB05G13450, OB06G10150, OB06G16640, OB07G17660, OB07G22250, OB08G17430, OB09G18780, OB10G21300

Mitochondrion (37):
LOC102703354 LOC102704545 LOC102704567 LOC102711157 LOC102711588 LOC102711868 LOC102712094 LOC102713266 LOC102713463 LOC102713529 LOC102713722 LOC102715615 LOC102715764 LOC102716463 LOC102717194 LOC102718694 LOC102720855 LOC102720904 LOC102722591 LOC102722614 LOC121056001 OB01G21230 OB01G38750 OB02G34890 OB02G35370
OB03G11230 OB03G30560 OB03G42950 OB03G46440 OB05G27400 OB05G30100 OB05G34780 OB07G14460 OB07G18780 OB07G27090 OB10G23190 OB12G23520

Endoplasmic reticulum (27):
- LOC102721803 (uncharacterized LOC102721803)
- LOC102721725 (dnaJ protein ERDJ2)
- LOC102713848 (ATPase GET3A)
- OB11G10050
- LOC102717822 (protein transport protein Sec61 subunit alpha-like)
- OB06G15760
- OB01G29560
- OB03G10370
- OB04G37620
- OB12G10220
- OB04G32760
- LOC102703308 (signal recognition particle subunit SRP68)
- OB06G30940
- OB02G15200
- LOC102712837 (signal recognition particle receptor subunit alpha)
- LOC102718577 (signal recognition particle receptor subunit beta-like)
- LOC102720411 (protein transport protein Sec61 subunit alpha-like)
- LOC102714429 (signal recognition particle subunit SRP72)
- LOC102712451 (signal recognition particle 9 kDa protein)
- LOC102699405 (signal recognition particle 54 kDa protein 2-like)
- LOC102715432 (signal recognition particle 54 kDa protein 2)
- LOC102702272 (protein transport protein Sec61 subunit alpha-like)
- LOC102701222 (protein GET4)
- LOC102712918 (outer envelope protein 61)
- OB04G20590
- LOC102713280 (signal recognition particle 19 kDa protein)
- OB12G14270

Peroxisome (19):
- LOC102720953 (peroxisome biogenesis protein 19-1-like)
- LOC102700142 (peroxisome biogenesis protein 22)
- LOC102718650 (peroxisome biogenesis protein 2)
- LOC102718840 (peroxisomal membrane protein PEX14-like)
- OB07G27420
- LOC102701332 (protein PEROXIN-4)
- OB05G10110
- LOC102705838 (peroxisome biogenesis protein 1)
- LOC102707371 (peroxisome biogenesis protein 7)
- OB07G12520
- OB04G32330
- LOC102714530 (peroxisome biogenesis protein 16)
- OB09G13450
- LOC102717466 (peroxisome biogenesis protein 12)
- LOC102713623 (peroxisome biogenesis protein 22-like)
- LOC102702587 (peroxisome biogenesis protein 5)
- LOC102708003 (peroxisomal membrane protein PEX14)
- LOC102701710 (peroxisomal membrane protein 13)
- LOC102709571 (protein APEM9)

Nucleus (65):
- LOC102703937 (nuclear pore complex protein NUP160)
- LOC102718833 (nuclear pore complex protein NUP50B-like)
- LOC102718553 (importin subunit alpha-1b)
- OB08G17770
- LOC102702327 (nuclear pore complex protein NUP98A-like)
- LOC102699488 (protein EXPORTIN 1A-like)
- LOC102719630 (nuclear pore complex protein NUP62)
- OB0039G10130
- LOC102706333 (nuclear pore complex protein NUP107)
- OB08G28370
- LOC102709727 (nuclear pore complex protein NUP133)
- OB03G43660
- LOC102706216 (protein RAE1-like)
- LOC102716688 (importin subunit beta-1)
- OB01G19820
- LOC102721489 (importin subunit alpha-2)
- LOC102710854 (importin subunit beta-1-like)
- LOC102710799 (nuclear pore complex protein NUP54)
- LOC102719316 (importin-11)
- LOC102719294 (transportin-1)
- OB01G39560
- OB07G25490
- LOC102717531 (importin-9)
- LOC102712204 (exportin-7-A)
- LOC102722663 (nuclear pore complex protein NUP93A-like)
- OB01G18790
- LOC102710246 (aladin)
- LOC102714795 (importin subunit alpha-1b-like)
- OB04G16150
- LOC102701515 (protein CPR-5-like)
- LOC102701403 (importin subunit beta-1)
- OB05G30690
- LOC102708877 (ran-binding protein 1 homolog a-like)
- LOC102700039 (importin-5-like)
- LOC102711851 (nuclear pore complex protein NUP98A)
- OB03G21540
- LOC102709738 (nuclear pore complex protein NUP88)
- LOC102703398 (RAN GTPase-activating protein 2-like)
- LOC102717710 (ran-binding protein 1 homolog c)
- LOC102703287 (nuclear pore complex protein NUP96)
- LOC102722784 (importin subunit alpha-4)
- LOC102716081 (nuclear pore complex protein NUP1)
- LOC102709307 (nuclear pore complex protein NUP58)
- OB11G22450
- OB02G35400
- LOC102706372 (E3 ubiquitin-protein ligase HOS1)
- LOC102709464 (GTP-binding nuclear protein Ran-2)
- LOC102704202 (transportin MOS14)
- LOC102710991 (zinc finger CCCH domain-containing protein 46)
- OB04G16190
- LOC102706454 (nuclear pore complex protein NUP155)
- LOC102699288 (nuclear pore complex protein NUP205)
- LOC102706397 (exportin-T)
- OB10G20450
- LOC102721481 (uncharacterized LOC102721481)
- LOC102722435 (protein RAE1-like)
- LOC102705559 (nuclear pore complex protein GP210)
- OB02G39060
- LOC102702335 (uncharacterized LOC102702335)
- OB01G32490
- LOC102712099 (nuclear pore complex protein NUP214)
- LOC102709052 (protein CPR-5-like)
- OB01G16430
- LOC102702711 (protein HASTY 1)
- OB12G11930

Plasmodesmata intercellular trafficking (3):
LOC102701936, LOC102709750, OB03G22880

MapMan bin: Protein translocation
Identifier: 23
Child terms with annotated genes: Protein translocation > chloroplast (42); Protein translocation > mitochondrion (37); Protein translocation > endoplasmic reticulum (27); Protein translocation > peroxisome (19); Protein translocation > nucleus (65); Protein translocation > plasmodesmata intercellular trafficking (3)
